Organism: Ornithinimicrobium pratense. Proteins placed by automatic annotation (unreviewed entries).

Sub-pathway: carbamoyl phosphate from L-arginine
Step 1 of 2: arginine deiminase (EC 3.5.3.6). Genes: arcA (FY030_13810, A0A5J6V747)
  L-arginine + H2O = L-citrulline + NH4(+) [RHEA:19597]

Pathway: L-arginine degradation via ADI pathway (amino-acid degradation) in Ornithinimicrobium pratense.
